Lipoteichoic acid biosynthesis in Companilactobacillus ginsenosidimutans

Class: Cell wall biogenesis. Proteins placed by automatic annotation (unreviewed entries).

Member: D-alanine--[D-alanyl-carrier protein] ligase (EC 6.2.1.54). Genes: dltA (ABM34_06180, A0A0H4QKE1)
  holo-[D-alanyl-carrier protein] + D-alanine + ATP = D-alanyl-[D-alanyl-carrier protein] + AMP + diphosphate [RHEA:55132]
Other members. Genes: ABM34_06175 (A0A0H4QGV6), dltC (ABM34_06170, A0A0H4QJE1), ABM34_06165 (A0A0H4R0B4)
